glutathione-glutaredoxin redox reactions

Organism: Malus domestica
Source: MdomesticaCyc enzyme list, placed on PMN pathways by enzyme name (computationally predicted pathway/genome database)

Identifier: GLUT-REDOX-PWY
Pathway class: Reductant Biosynthesis
Evidence in the reference record: experimental

Summary (from the reference record of this pathway):
General background Thiols play several major roles in the cell; they help maintain the redox balance, keep a reduced environment, fight reactive oxygen and nitrogen species, and they are involved in the detoxification of many other toxins and stress-inducing factors (see glutathione-mediated detoxification ). In most organisms, the major thiol is the tripeptide glutathione (γ-Glu-Cys-Gly, known as GSH). Most of the glutathione pool is kept in its reduced form. For example, in E. coli, the ratio of reduced to oxidized glutathione is 200:1[PMID 11544348]. The functionality of GSH largely depends on its being in a reduced form. About this pathway Oxidative damage to proteins often results in the formation of mixed disulfides within the polypetides. A primary defense against this damage is mediated by the action of GSH-dependent thiol-disulfide oxidoreductases, also called thioltransferases and best known as glutaredoxins (Grx). These proteins reduce the protein disulfide groups back to their native form [PMID 9571241]. Functional glutaredoxins have been identified in poplar. In vitro assays have confirmed the ability of at least one poplar Grx to can transfer electrons to selected enzymes [PMID 12626113] and GSH and glutathione reductase are added to these reactions to maintain a pool of reduced glutaredoxin [PMID 14675753]. The glutaredoxins, which are oxidized during this process, are reduced back to active form with electrons that are donated by reduced GSH molecules. In this reaction, two molecules of the reduced form GSH are oxidized, condensing into the single molecule glutathione disulfide. The disulfide is reduced back into two individual GSH molecules by the action of the enzyme glutathione reductase. Protein structure determination experiments provide evidence that poplar Grx binds to GSH [PMID 12777768, 17460036]. Another redox cycle involving glutathione, which is found in eukaryotic organisms, is described in glutathione-peroxide redox reactions.

Reaction steps:
1. 2 glutathione + an oxidized glutaredoxin => glutathione disulfide + a reduced glutaredoxin (EC 1.8.4; PRODISULFREDUCT-A-RXN; spontaneous)
2. a protein with a disulfide bond + a reduced glutaredoxin => a protein with reduced L-cysteine residues + an oxidized glutaredoxin (EC 1.8.4; RXN0-7271)
   enzyme: glutaredoxin, encoded by MD02G1258300, MD08G1174700, MD13G1009300, MD15G1250500, MD15G1361400, MD16G1007300, MD00G1172400

Genes (7): MD02G1258300, MD08G1174700, MD13G1009300, MD15G1250500, MD15G1361400, MD16G1007300, MD00G1172400
